nitric oxide biosynthesis II (mammals)

Organism: Malus domestica
Source: MdomesticaCyc enzyme list, placed on PMN pathways by enzyme name (computationally predicted pathway/genome database)

Identifier: PWY-4983
Synonyms: L-citrulline-NO cycle; L-citrulline-nitric oxide cycle
Pathway class: L-arginine Degradation; Nitric Oxide Biosynthesis; L-arginine Biosynthesis
Evidence in the reference record: computational

Summary (from the reference record of this pathway):
General background: The metabolism of L-arginine comprises various pathways that overlap and interconnect with each other such as the arginine biosynthesis II (acetyl cycle), urea cycle and the citrulline-nitric oxide cycle (this pathway). Nitric oxide (NO), the main product of this cycle, has been established for some time as a unique type of biological messenger in animal cells [PMID 17513437]. Moreover, also plants have been shown to produce NO in a variety of biochemical and chemical processes. NO has been reported to play an important role in signal transduction pathways and is included in such vital physiological responses as modulation of hormonal, wounding and defense responses, and regulation of cell death [PMID 11286923] [PMID 15231269]. About the pathway: The biosynthesis of NO in both plants and animals is primarily catalyzed by nitric oxide synthase (NOS). The debate whether or not NOS exists and operates in plants is ongoing. However, a nitric oxide synthase (AtNOS1) producing NO while converting L-arginine to citrulline has been identified and partially characterized in Arabidopsis thaliana [PMID 14526079]. Nevertheless, the controversies about the enzyme [PMID 17030145] demands further investigation to shed light on biosynthesis and regulation of NO production in plants. Argininosuccinate synthetase (ASS, EC 6.3.4.5) catalyses the condensation of citrulline and aspartate to form argininosuccinate, the immediate precursor of arginine. This enzyme has not yet been identified in Arabidopsis thaliana but the presence of argininosuccinate in Arabidopsis substantiates the existence of the reaction. The final step, the reversible conversion of argininosuccinate to arginate and fumarate catalyzed by the argininosuccinate lyase has been demonstrated in Arabidopsis; the enzyme was partially purified and characterized from Arabidopsis leaves [PMID 17651442]. This enzyme, together with argininosuccinate synthetase is also constituent of the arginine biosynthesis and the urea cycle indicating the complex regulation of these pathways in plants.

Reaction steps:
1. 2 L-arginine + 3 NADPH + H+ + 4 dioxygen => 2 L-citrulline + 2 nitric oxide + 3 NADP+ + 4 H2O (EC 1.14.13.39; NITRIC-OXIDE-SYNTHASE-RXN)
   enzyme: nitric oxide synthase, encoded by MD03G1012100, MD07G1252900, MD11G1014800, MD12G1089400, MD14G1081400
   follows step 3
2. L-aspartate + L-citrulline + ATP => H+ + L-arginino-succinate + diphosphate + AMP (EC 6.3.4.5; ARGSUCCINSYN-RXN)
   enzyme: argininosuccinate synthase, encoded by MD06G1144000, MD06G1144100, MD14G1159300
3. L-arginino-succinate => L-arginine + fumarate (EC 4.3.2.1; ARGSUCCINLYA-RXN)
   enzyme: argininosuccinate lyase, encoded by MD12G1008900, MD14G1006200, MD14G1006400

Genes (11): MD03G1012100, MD07G1252900, MD11G1014800, MD12G1089400, MD14G1081400, MD06G1144000, MD06G1144100, MD14G1159300, MD12G1008900, MD14G1006200, MD14G1006400
